Organism: Olea europaea
Source: MapMan bin assignment (PLAZA 5.0)

Genes assigned to this bin (6):
Oeu003861.1, Oeu009880.1, Oeu027832.1, Oeu029601.1, Oeu040342.1, Oeu060124.1

MapMan bin: Protein biosynthesis > ribosome biogenesis > large ribosomal subunit (LSU) > LSU proteome > component RPL7
Identifier: 17.1.2.1.5
Parent bin: Protein biosynthesis > ribosome biogenesis > large ribosomal subunit (LSU) > LSU proteome
